Organism: Oropetium thomaeum
Source: MapMan bin assignment (PLAZA 5.0)

Genes assigned to this bin (1):
- Ot_Chr1_g11456

MapMan bin: Photosynthesis > photophosphorylation > photosystem II > repair and reassembly cycle > photoprotective factor (MPH1)
Identifier: 1.1.1.4.5
Parent bin: Photosynthesis > photophosphorylation > photosystem II > repair and reassembly cycle
